Protein biosynthesis > translation initiation > Pre-Initiation Complex (PIC) module > eIF2 Met-tRNA binding factor activity > eIF2-GDP recycling complex (eIF2B) > component eIF2B-alpha
Lactuca sativa, MapMan bin assignment (PLAZA 5.0)

Identifier: 17.4.1.2.3.1
Parent bin: Protein biosynthesis > translation initiation > Pre-Initiation Complex (PIC) module > eIF2 Met-tRNA binding factor activity > eIF2-GDP recycling complex (eIF2B)

Genes assigned to this bin (2):
- Lsat_1_v5_gn_1_39161
- Lsat_1_v5_gn_4_92141
